NAD(+) biosynthesis in Algoriphagus yeomjeoni

Class: Cofactor biosynthesis. Proteins placed by automatic annotation (unreviewed entries).

Sub-pathway: nicotinate D-ribonucleotide from nicotinate
Step 1 of 1: nicotinate phosphoribosyltransferase (EC 6.3.4.21). Genes: LV83_01071 (A0A327PS96)
  5-phospho-alpha-D-ribose 1-diphosphate + nicotinate + ATP + H2O = nicotinate beta-D-ribonucleotide + ADP + phosphate + diphosphate [RHEA:36163]

Sub-pathway: quinolinate from L-kynurenine
Step 1 of 3: kynurenine 3-monooxygenase (EC 1.14.13.9). Genes: kmo (LV83_00258, A0A327PU71)
  L-kynurenine + NADPH + O2 + H(+) = 3-hydroxy-L-kynurenine + NADP(+) + H2O [RHEA:20545]
Step 2 of 3: kynureninase (EC 3.7.1.3). Genes: kynU (LV83_00259, A0A327PS70)
  L-kynurenine + H2O = anthranilate + L-alanine + H(+) [RHEA:16813]
  3-hydroxy-L-kynurenine + H2O = 3-hydroxyanthranilate + L-alanine + H(+) [RHEA:25143]
Step 3 of 3: 3-hydroxyanthranilate 3,4-dioxygenase (EC 1.13.11.6). Genes: nbaC (LV83_00260, A0A327PSE1)
  3-hydroxyanthranilate + O2 = (2Z,4Z)-2-amino-3-carboxymuconate 6-semialdehyde [RHEA:17953]

Sub-pathway: nicotinate D-ribonucleotide from quinolinate
Step 1 of 1: nicotinate-nucleotide diphosphorylase (carboxylating) (EC 2.4.2.19). Genes: LV83_00043 (A0A327PYU1)
  nicotinate beta-D-ribonucleotide + CO2 + diphosphate = quinolinate + 5-phospho-alpha-D-ribose 1-diphosphate + 2 H(+) [RHEA:12733]

Sub-pathway: deamido-NAD(+) from nicotinate D-ribonucleotide
Step 1 of 1: nicotinate-nucleotide adenylyltransferase (EC 2.7.7.18). Genes: nadD (LV83_02047, A0A327PFM9)
  nicotinate beta-D-ribonucleotide + ATP + H(+) = deamido-NAD(+) + diphosphate [RHEA:22860]

Sub-pathway: NAD(+) from deamido-NAD(+) (L-Gln route)
Step 1 of 1: NAD(+) synthase (glutamine-hydrolyzing) (EC 6.3.5.1). Genes: nadE (LV83_02853, A0A327PDM4)
  deamido-NAD(+) + L-glutamine + ATP + H2O = L-glutamate + AMP + diphosphate + NAD(+) + H(+) [RHEA:24384]
